Marinicellulosiphila megalodicopiae TOYAMA8
===========================================

Carbohydrate-active enzymes of this genome, by CAZy family (locus or protein name [GenBank protein]).
Taxonomy ID: 2724896
Lineage: cellular organisms; Bacteria; Pseudomonadati; Pseudomonadota; Gammaproteobacteria; Oceanospirillales; Oceanospirillales incertae sedis; Marinicellulosiphila
Glycoside Hydrolases (GH) in 57 proteins; GlycosylTransferases (GT) in 23 proteins; Polysaccharide Lyases (PL) in 17 proteins; Carbohydrate Esterases (CE) in 4 proteins; Carbohydrate-Binding Modules (CBM) in 68 proteins

GH2
  TYM08_P3801 [BCE03738.1]
GH3
  TYM08_P0999 [BCE00936.1]
  TYM08_P0080 [BCE00017.1]
  TYM08_P3112 [BCE03049.1]
  TYM08_P1344 [BCE01281.1]
  TYM08_P2280 [BCE02217.1]
  TYM08_P2378 [BCE02315.1]
  TYM08_P1573 [BCE01510.1]
  TYM08_P0483 [BCE00420.1]
  TYM08_P3625 [BCE03562.1]
GH5
  TYM08_P1042 [BCE00979.1]
  TYM08_P1182 [BCE01119.1]
  TYM08_P1180 [BCE01117.1]
  TYM08_P1181 [BCE01118.1]
  TYM08_P2551 [BCE02488.1]
  TYM08_P3351 [BCE03288.1]
GH5+GH10
  TYM08_P2269 [BCE02206.1]
GH6
  TYM08_P1189 [BCE01126.1]
  TYM08_P0653 [BCE00590.1]
  TYM08_P0926 [BCE00863.1]
  TYM08_P1190 [BCE01127.1]
  TYM08_P2536 [BCE02473.1]
GH9
  TYM08_P1857 [BCE01794.1]
GH9+CBM4
  TYM08_P1784 [BCE01721.1]
GH13
  TYM08_P3815 [BCE03752.1]
  TYM08_P1099 [BCE01036.1]
  TYM08_P0817 [BCE00754.1]
GH16
  TYM08_P3895 [BCE03832.1]
  TYM08_P3607 [BCE03544.1]
GH20
  TYM08_P2262 [BCE02199.1]
GH23
  TYM08_P3185 [BCE03122.1]
  TYM08_P1172 [BCE01109.1]
  TYM08_P1544 [BCE01481.1]
  TYM08_P1985 [BCE01922.1]
GH23+CBM50
  TYM08_P2206 [BCE02143.1]
GH33
  TYM08_P1001 [BCE00938.1]
GH53
  TYM08_P2152 [BCE02089.1]
GH73
  TYM08_P1294 [BCE01231.1]
GH74
  TYM08_P0623 [BCE00560.1]
  TYM08_P0622 [BCE00559.1]
GH79
  TYM08_P3849 [BCE03786.1]
GH94
  TYM08_P1598 [BCE01535.1]
  TYM08_P1696 [BCE01633.1]
GH103
  TYM08_P2540 [BCE02477.1]
GHnc
  TYM08_P2739 [BCE02676.1]
  TYM08_P1852 [BCE01789.1]
  TYM08_P2539 [BCE02476.1]
GT1
  TYM08_P1178 [BCE01115.1]
GT2
  TYM08_P0673 [BCE00610.1]
GT4
  TYM08_P0455 [BCE00392.1]
  TYM08_P0451 [BCE00388.1]
  TYM08_P1463 [BCE01400.1]
  TYM08_P0664 [BCE00601.1]
  TYM08_P2555 [BCE02492.1]
  TYM08_P0458 [BCE00395.1]
  TYM08_P0671 [BCE00608.1]
GT5
  TYM08_P2902 [BCE02839.1]
GT19
  TYM08_P3365 [BCE03302.1]
GT28
  TYM08_P0693 [BCE00630.1]
GT30
  TYM08_P0318 [BCE00255.1]
GT51
  TYM08_P3669 [BCE03606.1]
  TYM08_P2220 [BCE02157.1]
  TYM08_P1064 [BCE01001.1]
GT81
  TYM08_P0816 [BCE00753.1]
GT89
  TYM08_P2921 [BCE02858.1]
GT119
  TYM08_P0692 [BCE00629.1]
  TYM08_P2541 [BCE02478.1]
GT121
  TYM08_P1465 [BCE01402.1]
GT122
  TYM08_P0672 [BCE00609.1]
GTnc
  TYM08_P1659 [BCE01596.1]
PL1+CBM6
  TYM08_P0465 [BCE00402.1]
CE11
  TYM08_P0698 [BCE00635.1]
CBM2
  TYM08_P2007 (fragment) [BCE01944.1]
  TYM08_P3694 [BCE03631.1]
CBM4+CBM4+CBM81
  TYM08_P1140 [BCE01077.1]
CBM4+CBM4+GH9
  TYM08_P0071 [BCE00008.1]
CBM6
  TYM08_P0085 [BCE00022.1]
  TYM08_P3205 [BCE03142.1]
  TYM08_P0379 [BCE00316.1]
CBM6+CBM35
  TYM08_P3750 [BCE03687.1]
CBM6+CBM35+PL1
  TYM08_P1514 [BCE01451.1]
CBM6+CBM35+PL10
  TYM08_P0434 [BCE00371.1]
CBM6+PL43
  TYM08_P1153 [BCE01090.1]
CBM6+PLnc
  TYM08_P1649 (fragment) [BCE01586.1]
CBM9
  TYM08_P0553 [BCE00490.1]
  TYM08_P2743 [BCE02680.1]
CBM9+CBM9
  TYM08_P1300 [BCE01237.1]
CBM10+GH26
  TYM08_P3435 [BCE03372.1]
CBM10+GH5
  TYM08_P0133 [BCE00070.1]
CBM13
  TYM08_P2704 (fragment) [BCE02641.1]
CBM22+GH30
  TYM08_P0386 [BCE00323.1]
CBM32
  TYM08_P1156 [BCE01093.1]
  TYM08_P1242 [BCE01179.1]
  TYM08_P1240 [BCE01177.1]
  TYM08_P1151 [BCE01088.1]
CBM32+PL18+PL6
  TYM08_P0400 [BCE00337.1]
CBM32+PL43
  TYM08_P1154 [BCE01091.1]
  TYM08_P1155 [BCE01092.1]
CBM32+PL7+PL7
  TYM08_P3173 [BCE03110.1]
CBM35
  TYM08_P0435 (fragment) [BCE00372.1]
CBM35+CBM13+CBM13+PL1
  TYM08_P3445 [BCE03382.1]
CBM35+CBM22+GH10
  TYM08_P3318 [BCE03255.1]
CBM35+CBM22+GH62
  TYM08_P3319 [BCE03256.1]
CBM35+CBM57+PL1
  TYM08_P0467 [BCE00404.1]
CBM35+CBM6+CE1
  TYM08_P3316 [BCE03253.1]
CBM35+CE12+CE12
  TYM08_P3571 [BCE03508.1]
CBM35+GH43
  TYM08_P2644 [BCE02581.1]
CBM35+PL1
  TYM08_P3237 [BCE03174.1]
CBM35+PL1+PL1
  TYM08_P3238 [BCE03175.1]
CBM48+GH13
  TYM08_P1705 [BCE01642.1]
CBM50
  TYM08_P3254 [BCE03191.1]
  TYM08_P1468 [BCE01405.1]
  TYM08_P3099 [BCE03036.1]
CBM50+CBM50
  TYM08_P2204 [BCE02141.1]
CBM57
  TYM08_P1831 [BCE01768.1]
  TYM08_P2760 (fragment) [BCE02697.1]
  TYM08_P0382 [BCE00319.1]
CBM57+GH10+CE4
  TYM08_P2069 [BCE02006.1]
CBM108
  TYM08_P3312 [BCE03249.1]
CBMnc
  TYM08_P2632 [BCE02569.1]
  TYM08_P0387 [BCE00324.1]
  TYM08_P1721 [BCE01658.1]
CBMnc+CBM13+CBM13+CBM35
  TYM08_P0442 [BCE00379.1]
CBMnc+CBMnc+CBMnc+PL1
  TYM08_P0466 [BCE00403.1]
CBMnc+CBMnc+PL11
  TYM08_P3572 [BCE03509.1]
CBMnc+PL1
  TYM08_P0818 [BCE00755.1]